S-adenosyl-L-methionine cycle

Organism: Corchorus olitorius
Source: Plant Reactome R-COL-1119501; GO: L-methionine cycle (GO:0033353)

Inferred computationally, by protein orthology, from the curated rice pathway; names of forms and residue numbers follow that pathway's proteins.

Part of: Amino acid metabolism

Steps in order:

Reaction 1: 5-methyltetrahydropteroyltriglutamate--homocysteine S-methyltransferase
LHCYS + 5-methyltetrahydropteroyltri-L-glutamate → L-Met + tetrahydropteroyltri-L-glutamate
Takes place in: cytosol
Catalysed by: A0A1R3HJE1, 5-methyltetrahydropteroyltriglutamate-homocysteine S-methyltransferase activity (EC 2.1.1.14)
Where:
  LHCYS = L-homocysteine
  5-methyltetrahydropteroyltri-L-glutamate = 5-methyltetrahydropteroyltri-L-glutamic acid
  L-Met = L-methionine zwitterion
  tetrahydropteroyltri-L-glutamate = tetrahydropteroyltri-L-glutamic acid
Follows, from another pathway: cystathionine beta-lyase (in Methionine biosynthesis II)
Followed by: step 2

Reaction 2: Methionine adenosyltransferase
L-Met + ATP + H2O → AdoMet + Pi + PPi
Takes place in: cytosol
Catalysed by: Homologues of S-adenosylmethionine synthetase (LOC_OS05G04510.1), methionine adenosyltransferase activity (EC 2.5.1.6)
Where:
  AdoMet = S-adenosyl-L-methionine zwitterion
  Homologues of S-adenosylmethionine synthetase (LOC_OS05G04510.1) = any of A0A1R3KQM5, A0A1R3GKC7
Leads on, in another pathway, to: 1-aminocyclopropane-1-carboxylate synthase (in Methionine salvage pathway)

Participating genes (3): A0A1R3GKC7, A0A1R3HJE1, A0A1R3KQM5